Isopentenyl diphosphate biosynthesis via DXP pathway in Prauserella sediminis

Class: Isoprenoid biosynthesis. Proteins placed by automatic annotation (unreviewed entries).

Sub-pathway: isopentenyl diphosphate from 1-deoxy-D-xylulose 5-phosphate
Step 1 of 6: 1-deoxy-D-xylulose-5-phosphate reductoisomerase (EC 1.1.1.267). Genes: dxr (FB384_000266, A0A839XBL2)
  2-C-methyl-D-erythritol 4-phosphate + NADP(+) = 1-deoxy-D-xylulose 5-phosphate + NADPH + H(+) [RHEA:13717]
Step 3 of 6: 4-(cytidine 5'-diphospho)-2-C-methyl-D-erythritol kinase (EC 2.7.1.148). Genes: ispE (FB384_002578, A0A839XQB6)
  4-CDP-2-C-methyl-D-erythritol + ATP = 4-CDP-2-C-methyl-D-erythritol 2-phosphate + ADP + H(+) [RHEA:18437]
Step 4 of 6: 2-C-methyl-D-erythritol 2,4-cyclodiphosphate synthase (EC 4.6.1.12). Genes: ispF (FB384_002257, A0A839XRV0)
  4-CDP-2-C-methyl-D-erythritol 2-phosphate = 2-C-methyl-D-erythritol 2,4-cyclic diphosphate + CMP [RHEA:23864]
Step 5 of 6: (E)-4-hydroxy-3-methylbut-2-enyl-diphosphate synthase (flavodoxin) (EC 1.17.7.3). Genes: ispG (FB384_000264, A0A839XDK3)
  (2E)-4-hydroxy-3-methylbut-2-enyl diphosphate + oxidized [flavodoxin] + H2O + 2 H(+) = 2-C-methyl-D-erythritol 2,4-cyclic diphosphate + reduced [flavodoxin] [RHEA:43604]
Step 6 of 6: 4-hydroxy-3-methylbut-2-enyl diphosphate reductase (EC 1.17.7.4). Genes: ispH (FB384_002703, A0A839XPH1)
  dimethylallyl diphosphate + 2 oxidized [2Fe-2S]-[ferredoxin] + H2O = (2E)-4-hydroxy-3-methylbut-2-enyl diphosphate + 2 reduced [2Fe-2S]-[ferredoxin] + 2 H(+) [RHEA:24825]
  isopentenyl diphosphate + 2 oxidized [2Fe-2S]-[ferredoxin] + H2O = (2E)-4-hydroxy-3-methylbut-2-enyl diphosphate + 2 reduced [2Fe-2S]-[ferredoxin] + 2 H(+) [RHEA:24488]
